Lipopolysaccharide biosynthesis in Candidatus Pantoea carbekii

Class: Bacterial outer membrane biogenesis. Proteins placed by automatic annotation (unreviewed entries).

Member: 3-deoxy-8-phosphooctulonate synthase (EC 2.5.1.55). Genes: kdsA (HHS_05900, U3U6I5)
  D-arabinose 5-phosphate + phosphoenolpyruvate + H2O = 3-deoxy-alpha-D-manno-2-octulosonate-8-phosphate + phosphate [RHEA:14053]
Member: acyl-Kdo2-lipid IVA acyltransferase (EC 2.3.1.243). Genes: msbB (HHS_05980, U3U9M3)
  an alpha-Kdo-(2->4)-alpha-Kdo-(2->6)-(acyl)-lipid IVA + a fatty acyl-[ACP] = an alpha-Kdo-(2->4)-alpha-Kdo-(2->6)-lipid A + holo-[ACP] [RHEA:69400]
